Organism: Sus scrofa

Receptors in cell-cell communication lists:
- AGTR2: listed by ConnectomeDB2025; inferred from the human pair; PMID 18344519
- ITGA7: listed by ConnectomeDB2025; inferred from the human pair; PMID 23830872
- KDR: listed by ConnectomeDB2025; inferred from the human pair; PMID 12652295
- LRP1: listed by ConnectomeDB2025; inferred from the human pair; PMID 32694578
- MMP2: listed by ConnectomeDB2025; inferred from the human pair; PMID 10196161

Ligand: TIMP3